CTP biosynthesis via de novo pathway in Anoxybacillus ayderensis

Class: Pyrimidine metabolism. Proteins placed by automatic annotation (unreviewed entries).

Sub-pathway: UDP from UMP (UMPK route)
Step 1 of 1: UMP kinase (EC 2.7.4.22). Genes: pyrH (JV16_00256, A0A0D0H3A5)
  UMP + ATP = UDP + ADP [RHEA:24400]

Sub-pathway: CTP from UDP
Step 2 of 2: CTP synthase (glutamine hydrolyzing) (EC 6.3.4.2). Genes: pyrG (JV16_01450, A0A0D0HQA4)
  UTP + L-glutamine + ATP + H2O = CTP + L-glutamate + ADP + phosphate + 2 H(+) [RHEA:26426]
  L-glutamine + H2O = L-glutamate + NH4(+) [RHEA:15889]
  UTP + NH4(+) + ATP = CTP + ADP + phosphate + 2 H(+) [RHEA:16597]
